RNA biosynthesis > RNA polymerase III-dependent transcription > TFIIIf transcription factor heterodimer > small subunit NRPC15
Oryza sativa Japonica Group, MapMan bin assignment (MapMan store resource 541)

Identifier: 15.4.6.1
Parent bin: RNA biosynthesis > RNA polymerase III-dependent transcription > TFIIIf transcription factor heterodimer

Genes assigned to this bin (1):
- LOC9268125 (uncharacterized LOC9268125)
